Tyrosine metabolism in Xylophilus ampelinus CCH5 B3
Subsystem of EMBL GEMs Xylophilus ampelinus CCH5 B3, a genome-scale metabolic model of Xylophilus ampelinus CCH5 B3. It holds 6 reactions and 8 genes.
The model file names no subsystems; reactions are grouped by the subsystem or pathway that their identifiers have in BiGG, VMH, KEGG or MetaCyc, so a group may be only a fragment of its pathway.

reaction | equation | compartment | EC | gene rule | PMID
34HPPOR: 4 Hydroxyphenylpyruvateoxygen oxidoreductase | 3-(4-Hydroxyphenyl)pyruvate + O2 => CO2 + Homogentisate | cytosol | 1.13.11.27 | WP_066118047.1 | -
HGNTOR: Homogentisateoxygen 1 2 oxidoreductase  decyclizing | O2 + Homogentisate => H+ + 4 Maleylacetoacetate | cytosol | 1.13.11.5 | WP_083955097.1 | -
MACACI: Maleylacetoacetate isomerase | 4 Maleylacetoacetate => 4 Fumarylacetoacetate | cytosol | 5.2.1.2 | WP_066113112.1 | -
FUMAC: Fumarylacetoacetase | H2O + 4 Fumarylacetoacetate => Acetoacetate + Fumarate + H+ | cytosol | 3.7.1.2 | WP_066120936.1 | -
HHDDI: 2-hydroxyhepta-2,4-diene-1,7-dioate isomerase | 2-Hydroxyhepta-2-4-dienedioate <=> 2-Oxohept-3-ene-1,7-dioate | cytosol | - | WP_066120563.1 or WP_066123710.1 | -
OHEDH: 2-oxo-hept-3-ene-1,7-dioate hydratase | H2O + 2-Oxohept-3-ene-1,7-dioate => 2,4-Dihydroxyhept-2-enedioate | cytosol | 4.2.1.- | WP_066118005.1 or WP_066123179.1 | -

Genes: WP_066118047.1, WP_066120936.1, WP_083955097.1, WP_066120563.1, WP_066123710.1, WP_066113112.1, WP_066118005.1, WP_066123179.1